Organism: Zea mays
Source: MapMan bin assignment (MapMan store resource 537)

Genes assigned to this bin (1):
- LOC100193941 (FKBP12-interacting protein of 37 kDa)

MapMan bin: RNA processing > RNA modification > mRNA methylation > adenosine N6-methylation > adenosine N6-methyltransferase complex > regulatory component FIP37
Identifier: 16.2.5.1.1.3
Parent bin: RNA processing > RNA modification > mRNA methylation > adenosine N6-methylation > adenosine N6-methyltransferase complex
